Amino acid metabolism > degradation > gamma-aminobutyrate (GABA) > succinate formation
Marchantia polymorpha, MapMan bin assignment (PLAZA 5.0)

Identifier: 4.2.2.2
Parent bin: Amino acid metabolism > degradation > gamma-aminobutyrate (GABA)
Child terms with annotated genes: Amino acid metabolism > degradation > gamma-aminobutyrate (GABA) > succinate formation > NAD-dependent succinic semialdehyde dehydrogenase (1); Amino acid metabolism > degradation > gamma-aminobutyrate (GABA) > succinate formation > NADP-dependent succinic semialdehyde dehydrogenase (2)

Amino acid metabolism > degradation > gamma-aminobutyrate (GABA) > succinate formation > NAD-dependent succinic semialdehyde dehydrogenase (1):
Mapoly0091s0004

Amino acid metabolism > degradation > gamma-aminobutyrate (GABA) > succinate formation > NADP-dependent succinic semialdehyde dehydrogenase (2):
Mapoly0002s0181, Mapoly0062s0076
